Organism: Punica granatum
Source: MapMan bin assignment (PLAZA 5.0)

Genes assigned to this bin (1):
- PGR031G2843

MapMan bin: Cell cycle organisation > organelle division > plastid division > plastid-nucleoid partitioning factor (YLMG1)
Identifier: 13.6.1.6
Parent bin: Cell cycle organisation > organelle division > plastid division
